Tcf7l1
Organism: Mus musculus (translated from human by orthology)
Identifier: A1A549

Regulation collected from pathway and interaction resources:
- Nlk (Serine/threonine-protein kinase NLK) inhibits Tcf7l1 [ACSN, Wang; PMID 11274345, 14960582, 18855897, 20194509]
- Ctnnb1 (Catenin beta-1) activates Tcf7l1 [BioGRID, HINT, HPRD, KEGG-MEDICUS, Wang; PMID 11136974, 11266540, 29540185]
- Signalling regulators without a cited paper, each inhibits Tcf7l1: Ctbp1, Ctbp2, Sox17 [Wang]
- Signalling regulators without a cited paper, each activates Tcf7l1: Smad4, Tp63 [Wang]
- Ar (Androgen receptor) regulates transcription of Tcf7l1 [HTRIdb; PMID 20610535]